Glutamine biosynthesis in Fructilactobacillus sanfranciscensis LS451

Genome GCF_009496975.1 (Bacilli); 1 of 6 orthologous groups present.

- GlnA, Glutamine synthetase (COG0174; EC 6.3.1.2): LS451_RS02120 (WP_056958804.1, 448 aa)
Not found in this genome: GdhA (COG0334), GltB1 (COG0067), GltB2 (COG0069), GltB3 (COG0070), GltD (COG0493)
